Pathway: Methane metabolism - Vibrio splendidus
KEGG pathway vsl00680
Organism: Vibrio splendidus (Prokaryotes > Bacteria > other Gammaproteobacteria > Vibrio)
Projected from a reference pathway through KEGG orthologs, so not all of it need apply to this organism.
Class: Metabolism > Energy metabolism

Methane is metabolized principally by methanotrophs and methanogens in the global carbon cycle. Methanotrophs consume methane as the only source of carbon, while methanogens produce methane as a metabolic byproduct. Methylotrophs, which are microorganisms that can obtain energy for growth by oxidizing one-carbon compounds, such as methanol and methane, are situated between methanotrophs and methanogens. Methanogens can obtain energy for growth by converting a limited number of substrates to methane under anaerobic conditions. Three types of methanogenic pathways are known: CO2 to methane, methanol to methane, and acetate to methane. Methanogens use 2-mercaptoethanesulfonate (CoM; coenzyme M) as the terminal methyl carrier in methanogenesis and have four enzymes for CoM biosynthesis. Coenzyme B-Coenzyme M heterodisulfide reductase (Hdr), requiring for the final reaction steps of methanogenic pathway, is divided into two types: cytoplasmic HdrABC in most methanogens and membrane-bound HdrED in Methanosarcina species. In methanotrophs and methyltrophs methane is oxidized to form formaldehyde, which is at the diverging point for further oxidation to CO2 for energy source and assimilation for biosynthesis. There are three pathways that convert formaldehyde to C2 or C3 compounds: serine pathway, ribulose monophosphate pathway, and xylulose monophosphate pathway. The first two pathways are found in prokaryotes and the third is found in yeast. As a special case of methylotrophs, various amines can be used as carbon sources in trimethylamine metabolism.

## Serine biosynthesis, glycerate-3P => serine (module M00020, complete in this genome)
(1) 3-Phospho-D-glycerate => 3-Phosphonooxypyruvate. 3-Phospho-D-glycerate + NAD+ <=> 3-Phosphonooxypyruvate + NADH + H+ (R01513, EC 1.1.1.95). Catalysed by D-3-phosphoglycerate dehydrogenase / 2-oxoglutarate reductase: LTQ54_01155, serA (LTQ54_11075).
(2) 3-Phosphonooxypyruvate => O-Phospho-L-serine. O-Phospho-L-serine + 2-Oxoglutarate <=> 3-Phosphonooxypyruvate + L-Glutamate (R04173, EC 2.6.1.52). Catalysed by phosphoserine aminotransferase: serC (LTQ54_02520).
(3) O-Phospho-L-serine => L-Serine. O-Phospho-L-serine + H2O <=> L-Serine + Orthophosphate (R00582, EC 3.1.3.3). Catalysed by phosphoserine phosphatase: serB (LTQ54_11890).

## Formaldehyde assimilation, serine pathway (module M00346, partly present)
(1) Glycine => L-Serine. 5,10-Methylenetetrahydrofolate + Glycine + H2O <=> Tetrahydrofolate + L-Serine (R00945, EC 2.1.2.1). Catalysed by glycine hydroxymethyltransferase: LTQ54_12435, LTQ54_21210.
(2) L-Serine => Hydroxypyruvate. L-Serine + Glyoxylate <=> Hydroxypyruvate + Glycine (R00588, EC 2.6.1.45). Catalysed by alanine-glyoxylate transaminase / serine-glyoxylate transaminase / serine-pyruvate transaminase: LTQ54_07120.
(3) Hydroxypyruvate => D-Glycerate. D-Glycerate + NAD+ <=> Hydroxypyruvate + NADH + H+ (R01388, EC 1.1.1.29). Catalysed by glycerate dehydrogenase: LTQ54_06940.
(4) D-Glycerate => 2-Phospho-D-glycerate. D-Glycerate + ATP <=> 2-Phospho-D-glycerate + ADP (R08572, EC 2.7.1.165). Catalysed by glycerate 2-kinase: LTQ54_17695.
(5) 2-Phospho-D-glycerate <=> Phosphoenolpyruvate. 2-Phospho-D-glycerate <=> Phosphoenolpyruvate + H2O (R00658, EC 4.2.1.11). Catalysed by enolase 1/2/3: eno (LTQ54_11220).
(6) Phosphoenolpyruvate => Oxaloacetate. Orthophosphate + Oxaloacetate <=> H2O + Phosphoenolpyruvate + CO2 (R00345, EC 4.1.1.31). Catalysed by phosphoenolpyruvate carboxylase: ppc (LTQ54_09975).
(7) Oxaloacetate => (S)-Malate. (S)-Malate + NAD+ <=> Oxaloacetate + NADH + H+ (R00342, EC 1.1.1.37). Catalysed by malate dehydrogenase: mdh (LTQ54_06915).
(8) (S)-Malate => L-Malyl-CoA. Reaction R01256. No gene is listed for this step.
(9) L-Malyl-CoA => Glyoxylate. Reaction R00473. No gene is listed for this step.
(10) Glyoxylate => Glycine. Reaction R00588 (LTQ54_07120), as in step 2 of module M00346.

## Formaldehyde assimilation, xylulose monophosphate pathway (module M00344, partly present)
(1) Formaldehyde => Glycerone. Reaction R01440. No gene is listed for this step.
(2) Glycerone => Glycerone phosphate. Reaction R01011. No gene is listed for this step.
(3) Glycerone phosphate <=> D-Fructose 1,6-bisphosphate. D-Fructose 1,6-bisphosphate <=> Glycerone phosphate + D-Glyceraldehyde 3-phosphate (R01068, EC 4.1.2.13). Catalysed by fructose-bisphosphate aldolase, class II: fbaA (LTQ54_11050).
(4) D-Fructose 1,6-bisphosphate => D-Fructose 6-phosphate. D-Fructose 1,6-bisphosphate + H2O <=> D-Fructose 6-phosphate + Orthophosphate (R00762, EC 3.1.3.11). Catalysed by fructose-1,6-bisphosphatase II: glpX (LTQ54_09895); fructose-1,6-bisphosphatase I: fbp (LTQ54_10550).

## Further reactions
  Acetate <=> Acetyl phosphate. ATP + Acetate <=> ADP + Acetyl phosphate (R00315, EC 2.7.2.1). Catalysed by acetate kinase: LTQ54_13745, LTQ54_19070.
  Acetyl phosphate <=> Acetyl-CoA. Acetyl-CoA + Orthophosphate <=> CoA + Acetyl phosphate (R00230, EC 2.3.1.8). Catalysed by phosphate acetyltransferase: pta (LTQ54_18595); phosphate acetyltransferase: pta (LTQ54_13740).
  Acetate <=> Acetyl-CoA. ATP + Acetate + CoA <=> AMP + Diphosphate + Acetyl-CoA (R00235, EC 6.2.1.1). Catalysed by acetyl-CoA synthetase: acs (LTQ54_09725).
  (2R)-3-Sulfolactate => 3-Sulfopyruvate. (2R)-3-Sulfolactate + NAD+ <=> 3-Sulfopyruvate + NADH + H+ (R07136, EC 1.1.1.37). Catalysed by malate dehydrogenase: mdh.
  D-Fructose 6-phosphate => D-Fructose 1,6-bisphosphate. ATP + D-Fructose 6-phosphate <=> ADP + D-Fructose 1,6-bisphosphate (R00756, EC 2.7.1.11). Catalysed by 6-phosphofructokinase 1: pfkA (LTQ54_09865).
  L-Serine => 5,10-Methylenetetrahydromethanopterin. L-Serine + 5,6,7,8-Tetrahydromethanopterin <=> 5,10-Methylenetetrahydromethanopterin + Glycine + H2O (R09099, EC 2.1.2.1). Catalysed by glycine hydroxymethyltransferase: LTQ54_12435, LTQ54_21210.
  2-Phospho-D-glycerate <=> 3-Phospho-D-glycerate (R01518, EC 5.4.2.12). Catalysed by 2,3-bisphosphoglycerate-independent phosphoglycerate mutase: gpmM (LTQ54_07605).
  Formate => CO2. Formate + NAD+ <=> H+ + CO2 + NADH (R00519, EC 1.17.1.9). Catalysed by formate dehydrogenase major subunit: LTQ54_00440, fdhF (LTQ54_14255); formate dehydrogenase iron-sulfur subunit: fdh3B (LTQ54_00435); formate dehydrogenase subunit gamma: LTQ54_00430.
  Pyruvate => Phosphoenolpyruvate. ATP + Pyruvate + H2O <=> AMP + Phosphoenolpyruvate + Orthophosphate (R00199, EC 2.7.9.2). Catalysed by pyruvate, water dikinase: ppsA (LTQ54_18465).
  S-(Hydroxymethyl)glutathione => S-Formylglutathione. S-(Hydroxymethyl)glutathione + NAD+ <=> S-Formylglutathione + NADH + H+ (R06983, EC 1.1.1.284). Catalysed by S-(hydroxymethyl)glutathione dehydrogenase / alcohol dehydrogenase: LTQ54_17995.
  S-Formylglutathione => Formate. S-Formylglutathione + H2O <=> Formate + Glutathione (R00527, EC 3.1.2.12). Catalysed by S-formylglutathione hydrolase: fghA (LTQ54_17990).
  Methylamine => N-Methyl-L-glutamate. Methylamine + L-Glutamate <=> Ammonia + N-Methyl-L-glutamate (R01586, EC 2.1.1.21). Catalysed by methylamine---glutamate N-methyltransferase subunit C: LTQ54_04010.
  Trimethylamine N-oxide => Trimethylamine. Trimethylamine + 2 Ferricytochrome c + H2O <=> Trimethylamine N-oxide + 2 Ferrocytochrome c + 2 H+ (R02560, EC 1.7.2.3). Catalysed by trimethylamine-N-oxide reductase (cytochrome c): torA (LTQ54_03055).

## Other genes on the map
  torC (LTQ54_03060): pentaheme c-type cytochrome TorC [K03532]
  torD (LTQ54_14220): molecular chaperone TorD [K03533]

## Compounds on the reference map, across all species
CO2; Pyruvate; Acetyl-CoA; Acetate; Oxaloacetate; Glycine; Glyoxylate; Formate; L-Serine; Formaldehyde; Phosphoenolpyruvate; L-Tyrosine; D-Fructose 6-phosphate; Tetrahydrofolate; Glycerone phosphate; D-Glyceraldehyde 3-phosphate; Methanol; 5,10-Methylenetetrahydrofolate; (S)-Malate; Hydroxypyruvate; Glycerone; 3-Phospho-D-glycerate; D-Ribulose 5-phosphate; Methylamine; Acetyl phosphate; D-Xylulose 5-phosphate; CO; D-Glycerate; 2-Oxoadipate; D-Fructose 1,6-bisphosphate; Tyramine; Dimethylamine; Trimethylamine; Sulfoacetaldehyde; 2-Phospho-D-glycerate; Methanofuran; Coenzyme F420; Formylmethanofuran; O-Phospho-L-serine; S-Formylglutathione; N-Methyl-L-glutamate; Reduced coenzyme F420; Trimethylamine N-oxide; 5,6,7,8-Tetrahydromethanopterin; 5-Formyl-5,6,7,8-tetrahydromethanopterin; Methane; 3-Phosphonooxypyruvate; Coenzyme M; 2-(Methylthio)ethanesulfonate; 5,10-Methenyltetrahydromethanopterin; L-Malyl-CoA; 5,10-Methylenetetrahydromethanopterin; 5-Methyl-5,6,7,8-tetrahydromethanopterin; Coenzyme B; 5-Amino-6-(1-D-ribitylamino)uracil; Coenzyme M 7-mercaptoheptanoylthreonine-phosphate heterodisulfide; 3-Sulfopyruvate; D-arabino-Hex-3-ulose 6-phosphate; (2R)-O-Phospho-3-sulfolactate; (2R)-3-Sulfolactate; S-(Hydroxymethyl)glutathione; (R)-(Homo)2-citrate; 2-Oxopimelate; 2-Oxosuberate; 7-Oxoheptanoic acid; 7-Mercaptoheptanoic acid; 7-Mercaptoheptanoylthreonine; (-)-threo-Iso(homo)2-citrate; (R)-(Homo)3-citrate; (-)-threo-Iso(homo)3-citrate; 5-Methyl-H4SPT; Tetrahydrosarcinapterin; Coenzyme F420-3; Coenzyme F420-1; Coenzyme F420-0; 7,8-Didemethyl-8-hydroxy-5-deazariboflavin; (2S)-Lactyl-2-diphospho-5'-guanosine; (2S)-2-Phospholactate; cis-(Homo)2-aconitate; cis-(Homo)3-aconitate; gamma-Glutamyltyramine; (5-Formylfuran-3-yl)methyl phosphate; [5-(Aminomethyl)furan-3-yl]methyl phosphate; [5-(Aminomethyl)furan-3-yl]methyl diphosphate; (4-{4-[2-(gamma-L-Glutamylamino)ethyl]phenoxymethyl}furan-2-yl)methanamine; 5-Amino-5-(4-hydroxybenzyl)-6-(D-ribitylimino)-5,6-dihydrouracil; Dehydro coenzyme F420-0; Enolpyruvoyl-2-diphospho-5'-guanosine

## Modules complete in this genome
  Serine biosynthesis, glycerate-3P => serine (M00020)

## Related pathways
  Glycolysis / Gluconeogenesis; Pentose phosphate pathway; Glycine, serine and threonine metabolism; Lysine biosynthesis; Glyoxylate and dicarboxylate metabolism; Other carbon fixation pathways; Riboflavin metabolism; Folate biosynthesis; Nitrogen metabolism; Sulfur metabolism
